# Solute transport > channels > AMT family > ammonium transporter (AMT2/3)

Organism: Triticum aestivum
Source: MapMan bin assignment (PLAZA 5.0)

Genes assigned to this bin (15):
- LOC123082745 (ammonium transporter 3 member 2)
- LOC123182330 (ammonium transporter 2 member 1)
- LOC123058850 (ammonium transporter 3 member 1)
- LOC123058849 (ammonium transporter 3 member 1-like)
- LOC123058748 (ammonium transporter 2 member 3-like)
- LOC543453 (ammonium transporter 3 member 2)
- LOC123114200 (ammonium transporter 3 member 2)
- LOC123066006 (ammonium transporter 3 member 1-like)
- LOC123107831 (ammonium transporter 2 member 5-like)
- LOC123059754 (ammonium transporter 2 member 1)
- LOC123079638 (ammonium transporter 2 member 3)
- LOC123125555 (ammonium transporter 2 member 5-like)
- LOC123113318 (ammonium transporter 2 member 5-like)
- LOC123079904 (ammonium transporter 3 member 1-like)
- LOC123071292 (ammonium transporter 2 member 3)

Identifier: 24.3.4.2
Parent bin: Solute transport > channels > AMT family
